Organism: Pseudoduganella namucuonensis. Proteins placed by automatic annotation (unreviewed entries).

Sub-pathway: S-adenosylmethioninamine from S-adenosyl-L-methionine
Step 1 of 1: adenosylmethionine decarboxylase (EC 4.1.1.50). Genes: speH (SAMN05216552_1003153, A0A1I7G901)
  S-adenosyl-L-methionine + H(+) = S-adenosyl 3-(methylsulfanyl)propylamine + CO2 [RHEA:15981]

Pathway: S-adenosylmethioninamine biosynthesis (amine and polyamine biosynthesis) in Pseudoduganella namucuonensis.
